Chorismate biosynthesis in Pantoea coffeiphila

Class: Metabolic intermediate biosynthesis. Proteins placed by automatic annotation (unreviewed entries).

Sub-pathway: chorismate from D-erythrose 4-phosphate and phosphoenolpyruvate
Step 1 of 7: 3-deoxy-7-phosphoheptulonate synthase (EC 2.5.1.54). Genes: CQW29_22520 (A0A2S9I613), CQW29_17345 (A0A2S9I954), CQW29_02470 (A0A2S9IIA0)
  D-erythrose 4-phosphate + phosphoenolpyruvate + H2O = 7-phospho-2-dehydro-3-deoxy-D-arabino-heptonate + phosphate [RHEA:14717]
Step 2 of 7: 3-dehydroquinate synthase (EC 4.2.3.4). Genes: aroB (CQW29_17585, A0A2S9I8H9)
  7-phospho-2-dehydro-3-deoxy-D-arabino-heptonate = 3-dehydroquinate + phosphate [RHEA:21968]
Step 3 of 7: 3-dehydroquinate dehydratase (EC 4.2.1.10). Genes: aroQ (CQW29_11515, A0A2S9IBF4)
  3-dehydroquinate = 3-dehydroshikimate + H2O [RHEA:21096]
Step 4 of 7: shikimate dehydrogenase (NADP(+)) (EC 1.1.1.25). Genes: aroE (CQW29_26485, A0A2S9I3Q7)
  shikimate + NADP(+) = 3-dehydroshikimate + NADPH + H(+) [RHEA:17737]
Step 5 of 7: shikimate kinase (EC 2.7.1.71). Genes: aroK (CQW29_17590, A0A2S9I8P7), aroL (CQW29_00475, A0A2S9IH74)
  shikimate + ATP = 3-phosphoshikimate + ADP + H(+) [RHEA:13121]
Step 6 of 7: 3-phosphoshikimate 1-carboxyvinyltransferase (EC 2.5.1.19). Genes: aroA (CQW29_14545, A0A2S9IAB4)
  3-phosphoshikimate + phosphoenolpyruvate = 5-O-(1-carboxyvinyl)-3-phosphoshikimate + phosphate [RHEA:21256]
Step 7 of 7: chorismate synthase (EC 4.2.3.5). Genes: aroC (CQW29_02865, A0A2S9IFP3)
  5-O-(1-carboxyvinyl)-3-phosphoshikimate = chorismate + phosphate [RHEA:21020]
